Organism: Neonectria ditissima. Proteins placed by automatic annotation (unreviewed entries).

Sub-pathway: D-glyceraldehyde 3-phosphate and glycerone phosphate from D-glucose
Step 1 of 4: hexokinase (EC 2.7.1.1). Genes: AK830_g1363 (A0A0N8H8Q1), AK830_g12162 (A0A0P7AKM8)
  a D-hexose + ATP = a D-hexose 6-phosphate + ADP + H(+) [RHEA:22740]
  D-fructose + ATP = D-fructose 6-phosphate + ADP + H(+) [RHEA:16125]
Step 2 of 4: glucose-6-phosphate isomerase (EC 5.3.1.9). Genes: pgi (AK830_g12150, A0A0N8H4V4)
  alpha-D-glucose 6-phosphate = beta-D-fructose 6-phosphate [RHEA:11816]
Step 3 of 4: 6-phosphofructokinase (EC 2.7.1.11). Genes: AK830_g11995 (A0A0P7AQ98)
  beta-D-fructose 6-phosphate + ATP = beta-D-fructose 1,6-bisphosphate + ADP + H(+) [RHEA:16109]
Step 4 of 4: fructose-bisphosphate aldolase (EC 4.1.2.13). Genes: AK830_g8684 (A0A0P7BBQ0), AK830_g5708 (A0A0P7BDW6), AK830_g1725 (A0A0P7BTY9)
  beta-D-fructose 1,6-bisphosphate = D-glyceraldehyde 3-phosphate + dihydroxyacetone phosphate [RHEA:14729]

Sub-pathway: D-glyceraldehyde 3-phosphate from glycerone phosphate
Step 1 of 1: triose-phosphate isomerase (EC 5.3.1.1). Genes: AK830_g5710 (A0A0N8H756), AK830_g9828 (A0A0P7ARB7)
  D-glyceraldehyde 3-phosphate = dihydroxyacetone phosphate [RHEA:18585]

Sub-pathway: pyruvate from D-glyceraldehyde 3-phosphate
Step 1 of 5: glyceraldehyde-3-phosphate dehydrogenase (phosphorylating) (EC 1.2.1.12); glyceraldehyde-3-phosphate dehydrogenase (NAD(P)(+)) (phosphorylating) (EC 1.2.1.59). Genes: AK830_g9357 (A0A0P7B9M5)
  D-glyceraldehyde 3-phosphate + phosphate + NAD(+) = (2R)-3-phospho-glyceroyl phosphate + NADH + H(+) [RHEA:10300]
Step 3 of 5: phosphoglycerate mutase (2,3-diphosphoglycerate-dependent) (EC 5.4.2.11); phosphoglycerate mutase (2,3-diphosphoglycerate-independent) (EC 5.4.2.12). Genes: AK830_g2277 (A0A0P7BSD1)
  (2R)-2-phosphoglycerate = (2R)-3-phosphoglycerate [RHEA:15901]
Step 4 of 5: phosphopyruvate hydratase (EC 4.2.1.11). Genes: AK830_g6580 (A0A0P7BI71)
  (2R)-2-phosphoglycerate = phosphoenolpyruvate + H2O [RHEA:10164]
Step 5 of 5: pyruvate kinase (EC 2.7.1.40). Genes: AK830_g1924 (A0A0P7BT65)
  pyruvate + ATP = phosphoenolpyruvate + ADP + H(+) [RHEA:18157]

Not placed at a step:
Other members. Genes: AK830_g8170 (A0A0N8H6A0), AK830_g6791 (A0A0P7BBN5), AK830_g6865 (A0A0P7BGS1)

Pathway: glycolysis (carbohydrate degradation) in Neonectria ditissima.
